Organism: Cettia cetti. Proteins placed by automatic annotation (unreviewed entries).

Sub-pathway: 7,8-dihydroneopterin triphosphate from GTP
Step 1 of 1: GTP cyclohydrolase I (EC 3.5.4.16). Genes: Gch1 (CETCET_R04913, A0A7L3R472)
  GTP + H2O = 7,8-dihydroneopterin 3'-triphosphate + formate + H(+) [RHEA:17473]

Pathway: 7,8-dihydroneopterin triphosphate biosynthesis (cofactor biosynthesis) in Cettia cetti.
